Translation factors in Candidatus Hydrogenisulfobacillus filiaventi

Genome GCA_902809825.1 (Clostridia); 11 of 21 orthologous groups present.

- TufA, Translation elongation factor EF-Tu, a GTPase (COG0050): R50_2453 (CAB1129950.1, 400 aa)
- Pth, Peptidyl-tRNA hydrolase (COG0193; EC 3.1.1.29): R50_2624 (CAB1130116.1, 212 aa)
- PrfA, Protein chain release factor RF1 (COG0216): R50_0623 (CAB1128129.1, 368 aa)
- Efp, Translation elongation factor P (EF-P)/translation initiation factor 5A (eIF-5A) (COG0231): R50_1412 (CAB1128918.1, 185 aa)
- Tsf, Translation elongation factor EF-Ts (COG0264): R50_1250 (CAB1128756.1, 203 aa)
- InfC, Translation initiation factor IF-3 (COG0290): R50_0899 (CAB1128405.1, 153 aa)
- InfA, Translation initiation factor IF-1 (COG0361): R50_2427 (CAB1129924.1, 72 aa)
- FusA, Translation elongation factor EF-G, a GTPase (COG0480): R50_2454 (CAB1129951.1, 697 aa)
- InfB, Translation initiation factor IF-2, a GTPase (COG0532): R50_1266 (CAB1128772.1, 878 aa)
- PrfB, Protein chain release factor PrfB (COG1186): R50_0651 (CAB1128157.1, 350 aa)
- SelB, Selenocysteine-specific translation elongation factor SelB (COG3276): R50_1470 (CAB1128976.1, 627 aa)
Not found in this genome: SUI1 (COG0023), SUI2 (COG1093), GCD2 (COG1184), eRF1 (COG1503), GCD7 (COG1601), TIF6 (COG1976), EFB1 (COG2092), PrfC (COG4108), TEF1 (COG5256), GCD11 (COG5257)
